L-phenylalanine biosynthesis in Cephaloticoccus capnophilus

Class: Amino-acid biosynthesis. Proteins placed by automatic annotation (unreviewed entries).

Sub-pathway: phenylpyruvate from prephenate
Step 1 of 1: prephenate dehydratase (EC 4.2.1.51); chorismate mutase (EC 5.4.99.5). Genes: AXK12_01490 (A0A139SSS9)
  prephenate + H(+) = 3-phenylpyruvate + CO2 + H2O [RHEA:21648]
  chorismate = prephenate [RHEA:13897]
